Clusters of the STRING functional association network
Organism: Arabidopsis thaliana
Each line gives the genes, then the name.

MRG7.19, A8MR45_ARATH, F20L16.140, T7I23.15, F15L12.6, T26B15.11, Q8RWV5_ARATH, CCR4-1, MOK9.1, VIP2-3, PIM1, F9K21.210 -> CCR4-NOT complex
MRG7.19, A8MR45_ARATH, F20L16.140, T7I23.15, T26B15.11, MOK9.1, VIP2-3 -> Mixed, incl. Not2/Not3/Not5, and CCR4-NOT transcription complex subunit 9
F3I3.40, TGH, T5J8.1, T18F15.6, CYP65, F6I1.17, T12H1.3, F27O10.8, F11A3.12, F3I3.20 -> Mixed, incl. Protein FAM32A, and Nucleolus organizer region
F3I3.40, T5J8.1, F6I1.17, F27O10.8, F3I3.20 -> Mixed, incl. Protein FAM32A, and Nucleolus organizer region
AT5G59865, T9I22.16, ALL1, F27M3.24, GTE8, T28I19.140 -> Mixed, incl. Chromatin SPT2, and HpcH/HpaI aldolase/citrate lyase domain
NPF8.3, TTL4, XTH7, AIR12, MNA5.18, CAF1-7 -> Mixed, incl. TPR repeat-containing thioredoxin TTL1-4, and AIR12, DOMON domain
F4J5Y7_ARATH, F18B3.220, F7K24.50, QCT, F18O22.240, PEP -> Mixed, incl. Negative regulation of short-day photoperiodism, flowering, and Aminoacyltransferase activity
SPH17, APUM15, APUM14, COL4, APUM23, APUM6, APUM17, APUM26, APUM16, CCR4, APUM13, MHF15.21, APUM11, APUM5, APUM25, APUM8, APUM22, APUM18, OZF2, T18C20.5, APUM20, T30D6.15, OBAP1A, APUM1 -> Pumilio RNA-binding repeat, and Serine/threonine-protein kinase-like protein CCR3/CCR4
APUM15, APUM14, COL4, APUM23, APUM6, APUM17, APUM26, APUM16, APUM13, APUM11, APUM25, APUM8, APUM22, APUM18, OZF2, T18C20.5, T30D6.15, OBAP1A, APUM1 -> Pumilio RNA-binding repeat, and Oil body-associated protein-like
APUM15, APUM14, APUM23, APUM6, APUM17, APUM26, APUM13, APUM25, APUM22, APUM18, APUM1 -> Pumilio RNA-binding repeat
APUM23, APUM6, APUM26, APUM13, APUM22, APUM1 -> Pumilio RNA-binding repeat
TGH, T18F15.6, CYP65, T12H1.3, F11A3.12 -> Mixed, incl. Cyclophilin-RNA interacting protein, and Primary miRNA binding
T12J13.11, MLP3.21, F21B7.23, F1N21.22, T27I1.2, MJB20.14, Dl4230W, T8K22.5, F16B22.26, PCMP-E56, LCR4, PCMP-E19, F4P9, MBK23.17, WEX, F27H5_50, MWL2.4, CPK13, F19C24.15, T12B11.2, MQJ2.8, SPH25, AT6, CAMRLK, MDK4.15, PCMP-H14, PARN, MAL21.26, Q9LSE9_ARATH, HDG7, CYP71B21, MHM17.20, CYP71B38, CAF1-8, F17I23.40, T5C2_100, HSFB2A, F11F8_9, F19B15.120 -> Mixed, incl. ELMO domain, and Reverse transcriptase zinc-binding domain
T12J13.11, MLP3.21, F21B7.23, F1N21.22, T27I1.2, T8K22.5, F16B22.26, MBK23.17, WEX, F27H5_50, CPK13, F19C24.15, MQJ2.8, SPH25, CAMRLK, PCMP-H14, MAL21.26, Q9LSE9_ARATH, CYP71B21, CYP71B38, CAF1-8, T5C2_100, HSFB2A, F11F8_9, F19B15.120 -> Mixed, incl. ELMO domain, and Reverse transcriptase zinc-binding domain
T12J13.11, F21B7.23, F1N21.22, T27I1.2, T8K22.5, F16B22.26, F27H5_50, F19C24.15, Q9LSE9_ARATH, CYP71B21, CYP71B38, CAF1-8, T5C2_100, F11F8_9, F19B15.120 -> ELMO domain, and Reverse transcriptase zinc-binding domain
F21B7.23, T27I1.2, F27H5_50, F19C24.15, T5C2_100 -> ELMO domain, and Reverse transcriptase zinc-binding domain
T8K22.5, CYP71B21, CYP71B38, CAF1-8, F19B15.120 -> Reverse transcriptase zinc-binding domain, and CCR4-NOT transcription complex subunit 7/8/Pop2
MBK23.17, WEX, MQJ2.8, CAMRLK, PCMP-H14, MAL21.26 -> Mixed, incl. Protein BRANCHLESS TRICHOME-like, and 3-5 exonuclease domain
MJB20.14, Dl4230W, PCMP-E56, LCR4, PCMP-E19, F4P9, MWL2.4, T12B11.2, AT6, MDK4.15, PARN, HDG7, MHM17.20, F17I23.40 -> Mixed, incl. Ribonuclease CAF1, and YbaB/EbfC DNA-binding family
MJB20.14, PCMP-E56, LCR4, PCMP-E19, F4P9, MWL2.4, PARN -> Mixed, incl. Ribonuclease CAF1, and Probable RNA and SrmB- binding site of polymerase A
Dl4230W, T12B11.2, AT6, MDK4.15, HDG7, MHM17.20, F17I23.40 -> Mixed, incl. YbaB/EbfC DNA-binding family, and Wax synthase, Magnoliopsida
MEE29, MZN1.28, DDL, MOS2, MNJ8.8 -> Mixed, incl. Spp2/MOS2, G-patch domain, and DNA/RNA helicase, ATP-dependent, DEAH-box type, conserved site
F10K1.24, AT5G32670, B3H779_ARATH, SBT4.1, F4P9.9, ERF091, T26D22.2, XYN2, JAL23, M680_ARATH, M690_ARATH, M720_ARATH, M030_ARATH, M660_ARATH, M670_ARATH, KIN12D, Q3E8I3_ARATH, PUB48, Q3EBB7_ARATH, Q3EC43_ARATH, DIR23, SFH5, T29A15.70, F15H18.5, F15H18.6, Q8RXY3_ARATH, F8F6_200, Q93ZC6_ARATH, F16M19.13, F16M19.5, MOP10.7, SBT4.13, DIP2, PCMP-H87, RLP1, Q9LSF2_ARATH, F12E4.340, F9K21.110, F28K20.6, T2J13.30, T22K18.16, F7A19.29, F9H3.13 -> Mostly uncharacterized, incl. Subtilase family, and Glycosyl hydrolases family 10, active site
F10K1.24, AT5G32670, SBT4.1, ERF091, T26D22.2, XYN2, JAL23, M030_ARATH, M660_ARATH, M670_ARATH, Q3E8I3_ARATH, PUB48, Q3EBB7_ARATH, Q3EC43_ARATH, DIR23, SFH5, T29A15.70, Q8RXY3_ARATH, F8F6_200, F16M19.5, MOP10.7, SBT4.13, DIP2, PCMP-H87, RLP1, Q9LSF2_ARATH, F12E4.340, T2J13.30, T22K18.16, F7A19.29 -> Mostly uncharacterized, incl. Glycosyl hydrolases family 10, active site, and Subtilase family
F10K1.24, AT5G32670, ERF091, T26D22.2, M030_ARATH, M660_ARATH, M670_ARATH, Q3E8I3_ARATH, PUB48, SFH5, T29A15.70, Q8RXY3_ARATH, F8F6_200, MOP10.7, DIP2, PCMP-H87, Q9LSF2_ARATH, T2J13.30, T22K18.16, F7A19.29 -> Mostly uncharacterized, incl. Class III homeodomain-leucine zipper family, and Anaerobic respiration
F10K1.24, ERF091, T26D22.2, PUB48, F8F6_200, MOP10.7, DIP2, Q9LSF2_ARATH, T2J13.30, F7A19.29 -> Mixed, incl. Splicing factor 3A subunit 1, and Regulation of cellular response to heat
PUB48, F8F6_200, MOP10.7, DIP2, T2J13.30 -> Mixed, incl. Splicing factor 3A subunit 1, and Regulation of cellular response to heat
M030_ARATH, M660_ARATH, M670_ARATH, Q3E8I3_ARATH, T29A15.70, PCMP-H87 -> Mixed, incl. Ribonuclease H-like domain, plant type, and DYW domain
SBT4.1, XYN2, JAL23, Q3EBB7_ARATH, Q3EC43_ARATH, DIR23, F16M19.5, SBT4.13, RLP1, F12E4.340 -> Mixed, incl. Glycosyl hydrolases family 10, active site, and Peptidase S8, subtilisin, His-active site
SBT4.1, Q3EBB7_ARATH, Q3EC43_ARATH, DIR23, F12E4.340 -> Mixed, incl. Peptidase S8, subtilisin, His-active site, and Dirigent protein
B3H779_ARATH, F4P9.9, KIN12D, F15H18.5, F15H18.6, Q93ZC6_ARATH, F16M19.13, F9K21.110, F28K20.6, F9H3.13 -> Mixed, incl. Partial alpha/beta-hydrolase lipase region, and Transmembrane Fragile-X-F protein
F4P9.9, F15H18.5, F15H18.6, F9K21.110, F9H3.13 -> Mixed, incl. Partial alpha/beta-hydrolase lipase region, and Transmembrane Fragile-X-F protein
A8MRY4_ARATH, F24O1.4, CYP702A3, DUF6, CAF1-5, CRK28, F6E13.26, M3E9.90-2, CYP705A1, ATOZI1, F15M7.8, MWD22.7, F15M7.12, BRN2, CRK29, T5K18.220, dl4305c-2, PUB45, F15D2.20, SBT3.17, ATL79, PP2A14, F26F24.26, CRK31, K17E12.4, F7H2.1, MTO12.2, PIRL2, PUB29, SKIP20, F14L17.10, F23K16.210, T07M07.11, EPR1 -> Mostly uncharacterized, incl. F-box/kelch-repeat protein KMD1-4, and Transmembrane receptor protein serine/threonine kinase binding
A8MRY4_ARATH, F24O1.4, CYP702A3, CAF1-5, CRK28, F6E13.26, M3E9.90-2, CYP705A1, MWD22.7, CRK29, T5K18.220, dl4305c-2, PUB45, F15D2.20, SBT3.17, ATL79, PP2A14, F26F24.26, CRK31, K17E12.4, F7H2.1, MTO12.2, PIRL2, PUB29, SKIP20, F14L17.10, F23K16.210, T07M07.11 -> Mostly uncharacterized, incl. F-box/kelch-repeat protein KMD1-4, and Transmembrane receptor protein serine/threonine kinase binding
F24O1.4, CYP702A3, CAF1-5, M3E9.90-2, MWD22.7, T5K18.220, dl4305c-2, PUB45, F15D2.20, ATL79, PP2A14, K17E12.4, MTO12.2, PUB29, F14L17.10, T07M07.11 -> Mostly uncharacterized, incl. Transmembrane receptor protein serine/threonine kinase binding, and snRNA modification
F24O1.4, CAF1-5, dl4305c-2, PUB45, F15D2.20, ATL79, PP2A14, K17E12.4, PUB29, F14L17.10 -> Mixed, incl. Transmembrane receptor protein serine/threonine kinase binding, and Anaerobic respiration
dl4305c-2, PUB45, PP2A14, K17E12.4, F14L17.10 -> Mixed, incl. Transmembrane receptor protein serine/threonine kinase binding, and Anaerobic respiration
A8MRY4_ARATH, CRK28, F6E13.26, CYP705A1, CRK29, SBT3.17, F26F24.26, CRK31, F7H2.1, PIRL2, SKIP20, F23K16.210 -> Mixed, incl. F-box/kelch-repeat protein KMD1-4, and Leucine-rich repeats, typical (most populated) subfamily
A8MRY4_ARATH, SBT3.17, CRK31, F7H2.1, PIRL2, F23K16.210 -> Mixed, incl. F-box/kelch-repeat protein KMD1-4, and Leucine-rich repeats, typical (most populated) subfamily
DUF6, ATOZI1, F15M7.8, F15M7.12, BRN2, EPR1 -> Mixed, incl. Histone H4-R3 demethylation, and Protein of unknown function DUF1138
